Organism: Rattus norvegicus (translated from human by orthology)
Evidence: text mining, prediction, high-throughput screens or automatic expansion of pathway diagrams; not curated as such by hand

Text-mined or predicted regulation:
Transcription factors without a cited paper, each regulates transcription of [this gene product]: Arid3a [ARACNe-GTEx, ReMap, DoRothEA confidence C]; Esr1 [PAZAR, DoRothEA confidence D]; Hhex, Sox13 [ReMap, DoRothEA confidence D]

Target: A0A8I6G8C2
Identifier: A0A8I6G8C2